Pathway: Viral life cycle - HIV-1 - Saccharomyces eubayanus
KEGG pathway seub03250
Organism: Saccharomyces eubayanus (Eukaryotes > Fungi > Ascomycetes > Saccharomycetes)
Genes are placed on KEGG's reference pathway by orthology. The organism may not use every step.
Class: Genetic Information Processing > Information processing in viruses

Interactions and regulation (reference wiring, genes placed by orthology)
* DI49_4741 [HGS] binds DI49_0744 [TSG101].
* DI49_3800 [RAN]/DI49_5017 [RAN] binds DI49_2186 [XPO1].

Genes
* DI49_3033: ESS1-like protein [K09578; EC 5.2.1.8]
* DI49_1312: SNF5-like protein [K11648]
* DI49_4994: MTR10-like protein [K15436]
* DI49_2216: GCN5-like protein [K06062; EC 2.3.1.48]
* DI49_2023: SPT4-like protein [K15171]
* DI49_4079: SPT5-like protein [K15172]
* DI49_2186: CRM1-like protein [K14290]
* DI49_3800: GSP1-like protein [K07936]
* DI49_5017: GSP2-like protein [K07936]
* DI49_4741: VPS27-like protein [K12182]
* DI49_0744: STP22-like protein [K12183]
* DI49_4167: VPS20-like protein [K12195]
* DI49_3553: SNF7-like protein [K12194]
* DI49_5095: RIM20-like protein [K12200]
* DI49_5618: VPS4-like protein [K12196]
